Organism: Haloplanus aerogenes. Proteins placed by automatic annotation (unreviewed entries).

Member: glycine hydroxymethyltransferase (EC 2.1.2.1). Genes: glyA (DU502_14175, A0A3G8R0B8), glyA (DU502_00290, A0A3M0CWG9)
  (6R)-5,10-methylene-5,6,7,8-tetrahydrofolate + glycine + H2O = (6S)-5,6,7,8-tetrahydrofolate + L-serine [RHEA:15481]
Member: formate--tetrahydrofolate ligase (EC 6.3.4.3). Genes: fhs (DU502_00815, A0A3G8QT49)
  (6S)-5,6,7,8-tetrahydrofolate + formate + ATP = (6R)-10-formyltetrahydrofolate + ADP + phosphate [RHEA:20221]
Member: methylenetetrahydrofolate dehydrogenase (NADP(+)) (EC 1.5.1.5); methenyltetrahydrofolate cyclohydrolase (EC 3.5.4.9). Genes: folD (DU502_10940, A0A3M0DUH0)
  (6R)-5,10-methylene-5,6,7,8-tetrahydrofolate + NADP(+) = (6R)-5,10-methenyltetrahydrofolate + NADPH [RHEA:22812]
  (6R)-5,10-methenyltetrahydrofolate + H2O = (6R)-10-formyltetrahydrofolate + H(+) [RHEA:23700]
Member: methenyltetrahydrofolate cyclohydrolase (EC 3.5.4.9); methylenetetrahydrofolate dehydrogenase (NADP(+)) (EC 1.5.1.5). Genes: folD (DU502_14160, A0A3M0DRN9)
  (6R)-5,10-methenyltetrahydrofolate + H2O = (6R)-10-formyltetrahydrofolate + H(+) [RHEA:23700]
  (6R)-5,10-methylene-5,6,7,8-tetrahydrofolate + NADP(+) = (6R)-5,10-methenyltetrahydrofolate + NADPH [RHEA:22812]
Other members. Genes: DU502_15695 (A0A3M0CV52)

Pathway: tetrahydrofolate interconversion (one-carbon metabolism) in Haloplanus aerogenes.
